Lipoprotein biosynthesis (diacylglyceryl transfer) in Boudabousia liubingyangii

Class: Protein modification. Proteins placed by automatic annotation (unreviewed entries).

Member: phosphatidylglycerol--prolipoprotein diacylglyceryl transferase (EC 2.5.1.145). Genes: lgt (BSR29_04230, A0A1Q5PND1)
  L-cysteinyl-[prolipoprotein] + a 1,2-diacyl-sn-glycero-3-phospho-(1'-sn-glycerol) = an S-1,2-diacyl-sn-glyceryl-L-cysteinyl-[prolipoprotein] + sn-glycerol 1-phosphate + H(+) [RHEA:56712]
